1-deoxy-D-xylulose 5-phosphate biosynthesis in Metapseudomonas resinovorans NBRC 106553

Class: Metabolic intermediate biosynthesis. Proteins placed by automatic annotation (unreviewed entries).

Sub-pathway: 1-deoxy-D-xylulose 5-phosphate from D-glyceraldehyde 3-phosphate and pyruvate
Step 1 of 1: 1-deoxy-D-xylulose-5-phosphate synthase (EC 2.2.1.7). Genes: dxs (PCA10_06860, S6ALX1)
  D-glyceraldehyde 3-phosphate + pyruvate + H(+) = 1-deoxy-D-xylulose 5-phosphate + CO2 [RHEA:12605]
